MapMan bin: Protein modification > phosphorylation > STE protein kinase superfamily > protein kinase (MAP3K-WNK)
Species: Calamus simplicifolius
Database: MapMan bin assignment (PLAZA 5.0)
Identifier: 18.4.2.4
Parent bin: Protein modification > phosphorylation > STE protein kinase superfamily

Genes assigned to this bin (9):
CALSI_Maker00001175, CALSI_Maker00002818, CALSI_Maker00019993, CALSI_Maker00021252, CALSI_Maker00024748, CALSI_Maker00027900, CALSI_Maker00036035, CALSI_Maker00037268, CALSI_Maker00037457
